L-lysine biosynthesis via DAP pathway in Nesterenkonia sandarakina

Class: Amino-acid biosynthesis. Proteins placed by automatic annotation (unreviewed entries).

Sub-pathway: (S)-tetrahydrodipicolinate from L-aspartate
Step 1 of 4: aspartate kinase (EC 2.7.2.4). Genes: BCL67_10535 (A0A2T0YQK2), HNR11_001335 (A0A7Z0E8B2)
  L-aspartate + ATP = 4-phospho-L-aspartate + ADP [RHEA:23776]
Step 3 of 4: 4-hydroxy-tetrahydrodipicolinate synthase (EC 4.3.3.7). Genes: dapA (BCL67_10816, A0A2T0YK25), dapA (BCL67_104178, A0A2T0YR05), dapA (HNR11_001766, A0A7Z0E8X6), dapA (HNR11_001130, A0A7Z0J329)
  L-aspartate 4-semialdehyde + pyruvate = (2S,4S)-4-hydroxy-2,3,4,5-tetrahydrodipicolinate + H2O + H(+) [RHEA:34171]
Step 4 of 4: 4-hydroxy-tetrahydrodipicolinate reductase (EC 1.17.1.8). Genes: dapB (HNR11_001756, A0A7Z0EA91)
  (S)-2,3,4,5-tetrahydrodipicolinate + NAD(+) + H2O = (2S,4S)-4-hydroxy-2,3,4,5-tetrahydrodipicolinate + NADH + H(+) [RHEA:35323]
  (S)-2,3,4,5-tetrahydrodipicolinate + NADP(+) + H2O = (2S,4S)-4-hydroxy-2,3,4,5-tetrahydrodipicolinate + NADPH + H(+) [RHEA:35331]

Sub-pathway: LL-2,6-diaminopimelate from (S)-tetrahydrodipicolinate (succinylase route)
Step 1 of 3: 2,3,4,5-tetrahydropyridine-2,6-dicarboxylate N-succinyltransferase (EC 2.3.1.117). Genes: dapD (BCL67_108164, A0A2T0YKH2), dapD (HNR11_001617, A0A7Z0E8V3)
  (S)-2,3,4,5-tetrahydrodipicolinate + succinyl-CoA + H2O = (S)-2-succinylamino-6-oxoheptanedioate + CoA [RHEA:17325]

Sub-pathway: DL-2,6-diaminopimelate from LL-2,6-diaminopimelate
Step 1 of 1: diaminopimelate epimerase (EC 5.1.1.7). Genes: dapF (BCL67_1084, A0A2T0YK08), dapF (HNR11_001778, A0A7Z0E964)
  (2S,6S)-2,6-diaminopimelate = meso-2,6-diaminopimelate [RHEA:15393]

Sub-pathway: L-lysine from DL-2,6-diaminopimelate
Step 1 of 1: diaminopimelate decarboxylase (EC 4.1.1.20). Genes: lysA (BCL67_101282, A0A2T0YTR4), lysA (HNR11_002488, A0A7Z0EBI9)
  meso-2,6-diaminopimelate + H(+) = L-lysine + CO2 [RHEA:15101]
